Organism: Oropetium thomaeum
Source: MapMan bin assignment (PLAZA 5.0)

Genes assigned to this bin (1):
- Ot_Chr2_g25267

MapMan bin: Protein biosynthesis > organelle machinery > plastidial ribosome > small ribosomal subunit proteome > component psPSRP2
Identifier: 17.7.2.2.22
Parent bin: Protein biosynthesis > organelle machinery > plastidial ribosome > small ribosomal subunit proteome
